Nucleotide Salvage Pathway in Desulfotomaculum aeronauticum DSM 10349
Subsystem of EMBL GEMs Desulfotomaculum aeronauticum DSM 10349, a genome-scale metabolic model of Desulfotomaculum aeronauticum DSM 10349. It holds 86 reactions and 49 genes.
The model file names no subsystems; reactions are grouped by the subsystem or pathway that their identifiers have in BiGG, VMH, KEGG or MetaCyc, so a group may be only a fragment of its pathway.

- AMP + ATP ⇌ 2 ADP in the cytosol. Adenylate kinase (EC 2.7.4.3), encoded by WP_072910372.1.
- AMP + GTP ⇌ ADP + GDP in the cytosol. Adentylate kinase (GTP) (EC 2.7.4.4), encoded by WP_072910372.1.
- 2 ATP + H+ → P1,P4-Bis(5'-adenosyl) tetraphosphate + Diphosphate in the cytosol. Ap4A synthetase (EC 2.7.7), encoded by WP_072917308.1.
- P1,P4-Bis(5'-adenosyl) tetraphosphate + H2O → 2 ADP + 2 H+ in the cytosol. Ap4A hydrolase (EC 3.6.1.41), no gene assigned.
- ATP + H+ + H2O → ITP + Ammonium in the cytosol. ATP amine hydrolysis (spontaneous) (EC 3.5.4.18), spontaneous (no gene).
- AMP + ITP ⇌ ADP + IDP in the cytosol. Adentylate kinase (ITP), encoded by WP_072910372.1.
- H2O + ITP → H+ + IDP + Phosphate in the cytosol. Nucleoside-triphosphatase (ITP) (EC 3.6.1.5), encoded by WP_072910375.1.
- H2O + ITP → H+ + IMP + Diphosphate in the cytosol. Nucleoside triphosphate pyrophosphorylase (itp) (EC 3.6.1.8), encoded by WP_072912776.1 or WP_072913452.1.
- H2O + IMP → Inosine + Phosphate in the cytosol. 5'-nucleotidase (IMP) (EC 3.1.3.5), encoded by WP_072910310.1.
- Inosine + Phosphate ⇌ Hypoxanthine + Alpha-D-Ribose 1-phosphate in the cytosol. Purine-nucleoside phosphorylase (Inosine) (EC 2.4.2.15), no gene assigned.
- H2O + Hypoxanthine + NAD+ → H+ + NADH + Xanthine in the cytosol. Hypoxanthine dehydrogenase (EC 1.17.1.4), encoded by WP_072910285.1 or WP_072912988.1 or WP_072915421.1 or (WP_072911865.1 and WP_072911867.1 and WP_072915414.1).
- H2O + NAD+ + Xanthine → H+ + NADH + Urate in the cytosol. Xanthine dehydrogenase (EC 1.17.1.4), encoded by WP_072910285.1 or WP_072912988.1 or WP_072915421.1 or (WP_072911865.1 and WP_072911867.1 and WP_072915414.1).
- 5-Phospho-alpha-D-ribose 1-diphosphate + Xanthine → Diphosphate + Xanthosine 5'-phosphate in the cytosol. Xanthine phosphoribosyltransferase (EC 2.4.2.8), encoded by WP_072911055.1.
- H2O + Xanthosine 5'-phosphate → Phosphate + Xanthosine in the cytosol. 5'-nucleotidase (XMP) (EC 3.1.3.5), encoded by WP_072910310.1.
- Hypoxanthine + 5-Phospho-alpha-D-ribose 1-diphosphate → IMP + Diphosphate in the cytosol. Hypoxanthine phosphoribosyltransferase (Hypoxanthine) (EC 2.4.2.8), encoded by WP_072912315.1.
- Deoxyinosine + Phosphate ⇌ 2-Deoxy-D-ribose 1-phosphate + Hypoxanthine in the cytosol. Purine-nucleoside phosphorylase (Deoxyinosine) (EC 2.4.2.4), no gene assigned.
- Deoxyuridine + Phosphate ⇌ 2-Deoxy-D-ribose 1-phosphate + Uracil in the cytosol. Deoxyuridine phosphorylase (EC 2.4.2.4), encoded by WP_072910714.1.
- Deoxyadenosine + Phosphate ⇌ 2-Deoxy-D-ribose 1-phosphate + Adenine in the cytosol. Purine-nucleoside phosphorylase (Deoxyadenosine) (EC 2.4.2.1), no gene assigned.
- Deoxyguanosine + Phosphate ⇌ 2-Deoxy-D-ribose 1-phosphate + Guanine in the cytosol. Purine-nucleoside phosphorylase (Deoxyguanosine) (EC 2.4.2.4), no gene assigned.
- Phosphate + Thymidine ⇌ 2-Deoxy-D-ribose 1-phosphate + Thymine in the cytosol. Thymidine phosphorylase (EC 2.4.2.4), encoded by WP_072910714.1.
- Guanine + 5-Phospho-alpha-D-ribose 1-diphosphate → GMP + Diphosphate in the cytosol. Guanine phosphoribosyltransferase (EC 2.4.2.8), encoded by WP_072910914.1 or WP_072912315.1.
- ATP + GMP ⇌ ADP + GDP in the cytosol. Guanylate kinase (GMP:ATP) (EC 2.7.4.8), encoded by WP_072910389.1.
- GMP + H2O → Guanosine + Phosphate in the cytosol. 5'-nucleotidase (GMP) (EC 3.1.3.5), encoded by WP_072910310.1.
- Guanosine + Phosphate ⇌ Guanine + Alpha-D-Ribose 1-phosphate in the cytosol. Purine-nucleoside phosphorylase (Guanosine) (EC 2.4.2.15), no gene assigned.
- Phosphate + Uridine ⇌ Alpha-D-Ribose 1-phosphate + Uracil in the cytosol. Pyrimidine-nucleoside phosphorylase (uracil) (EC 2.4.2.3), encoded by WP_072910714.1.
- 5-Phospho-alpha-D-ribose 1-diphosphate + Uracil → Diphosphate + UMP in the cytosol. Uracil phosphoribosyltransferase (EC 2.4.2.9), encoded by WP_072910414.1 or WP_072914216.1 or WP_072916715.1.
- H2O + UMP → Phosphate + Uridine in the cytosol. 5'-nucleotidase (UMP) (EC 3.1.3.5), encoded by WP_072910310.1.
- ATP + Uridine → ADP + H+ + UMP in the cytosol. Uridine kinase  ATPUridine (EC 2.7.1.48), encoded by WP_072912604.1.
- ATP + UMP ⇌ ADP + UDP in the cytosol. UMP kinase (EC 2.7.4.4), encoded by WP_072913797.1 or WP_072915162.1.
- GTP + Uridine → GDP + H+ + UMP in the cytosol. Uridine kinase (GTP:Uridine) (EC 2.7.1.48), encoded by WP_072912604.1.
- Adenine + H+ + H2O → Hypoxanthine + Ammonium in the cytosol. Adenine deaminase (EC 3.5.4.2), encoded by WP_072915419.1.
- Adenine + 5-Phospho-alpha-D-ribose 1-diphosphate → AMP + Diphosphate in the cytosol. Adenine phosphoribosyltransferase (EC 2.4.2.8), encoded by WP_072910914.1.
- ATP + CMP ⇌ ADP + CDP in the cytosol. Cytidylate kinase (CMP) (EC 2.7.4.25), encoded by WP_072913797.1.
- ATP + CDP ⇌ ADP + CTP in the cytosol. Nucleoside-diphosphate kinase (ATP:CDP) (EC 2.7.4.6), encoded by WP_072912811.1.
- CTP + H2O → CDP + H+ + Phosphate in the cytosol. Nucleoside-triphosphatase (CTP) (EC 3.6.1.5), encoded by WP_072910375.1.
- CDP + Reduced thioredoxin → DCDP + H2O + Oxidized thioredoxin in the cytosol. Ribonucleoside-diphosphate reductase (CDP) (EC 1.17.4.1), encoded by WP_072911004.1.
- ATP + DCMP ⇌ ADP + DCDP in the cytosol. Cytidylate kinase (dCMP) (EC 2.7.4.25), encoded by WP_072913797.1.
- ATP + DCDP ⇌ ADP + DCTP in the cytosol. Nucleoside-diphosphate kinase (ATP:dCDP) (EC 2.7.4.6), encoded by WP_072912811.1.
- DCTP + H2O → DCMP + H+ + Diphosphate in the cytosol. Nucleoside triphosphate pyrophosphorylase (dctp) (EC 3.6.1.65), encoded by WP_072912776.1.
- DCMP + H2O → Deoxycytidine + Phosphate in the cytosol. 5'-nucleotidase (dCMP) (EC 3.1.3.89), encoded by WP_072910310.1.
- Deoxycytidine + H+ + H2O → Deoxyuridine + Ammonium in the cytosol. Deoxycytidine deaminase (EC 3.5.4.5), encoded by WP_072916274.1.
- CTP + H2O → CMP + H+ + Diphosphate in the cytosol. Nucleoside triphosphate pyrophosphorylase (ctp) (EC 3.6.1.8), encoded by WP_072912776.1.
- CTP + Reduced thioredoxin → DCTP + H2O + Oxidized thioredoxin in the cytosol. Ribonucleoside triphosphate reductase  CTP (EC 1.17.4.2), encoded by WP_072911961.1.
- 2 GTP → 2 Diphosphate + Cyclic diguanosine monophosphate in the cytosol. Diguanylate cyclase, encoded by WP_072910244.1 or WP_072910296.1 or WP_072910828.1 or WP_072911860.1 or WP_072914518.1 or WP_072916321.1 or WP_072916367.1 or WP_072916952.1 or WP_072917139.1 or WP_072917279.1 or WP_072917476.1 or WP_072917638.1 or WP_084082268.1 or WP_084082440.1.
- GTP + H+ + H2O → Ammonium + XTP in the cytosol. GTP amine hydrolysis (spontaneous), spontaneous (no gene).
- H2O + XTP → H+ + Diphosphate + Xanthosine 5'-phosphate in the cytosol. Nucleoside triphosphate pyrophosphorylase (xtp) (EC 3.6.1.66), encoded by WP_072913452.1.
- H2O + 5-Phosphoguanylyl(3->5)guanosine → 2 GMP + H+ in the cytosol. Linear diguanylate phosphodiesterase, no gene assigned.
- ATP + GDP ⇌ ADP + GTP in the cytosol. Nucleoside-diphosphate kinase (ATP:GDP) (EC 2.7.4.6), encoded by WP_072912811.1.
- ATP + UDP ⇌ ADP + UTP in the cytosol. Nucleoside-diphosphate kinase (ATP:UDP) (EC 2.7.4.6), encoded by WP_072912811.1.
- H2O + UTP → H+ + Diphosphate + UMP in the cytosol. Nucleoside triphosphate pyrophosphorylase (utp) (EC 3.6.1.8), encoded by WP_072912776.1.
- Reduced thioredoxin + UTP → DUTP + H2O + Oxidized thioredoxin in the cytosol. Ribonucleoside triphosphate reductase  UTP (EC 1.17.4.2), encoded by WP_072911961.1.
- DUTP + H2O → DUMP + H+ + Diphosphate in the cytosol. DUTP diphosphatase (EC 3.6.1.23), encoded by WP_084082323.1.
- DUMP + H2O → Deoxyuridine + Phosphate in the cytosol. 5'-nucleotidase (dUMP) (EC 3.1.3.89), encoded by WP_072910310.1.
- DUMP + 5,10-Methylenetetrahydrofolate → 7,8-Dihydrofolate + DTMP in the cytosol. Thymidylate synthase (EC 2.1.1.45), encoded by WP_072917597.1 or WP_084082401.1.
- ATP + DTMP ⇌ ADP + DTDP in the cytosol. DTMP kinase (EC 2.7.4.9), encoded by WP_084082342.1.
- ATP + DTDP ⇌ ADP + DTTP in the cytosol. Nucleoside-diphosphate kinase (ATP:dTDP) (EC 2.7.4.6), encoded by WP_072912811.1.
- DTTP + H2O → DTMP + H+ + Diphosphate in the cytosol. Nucleoside triphosphate pyrophosphorylase (dttp) (EC 3.6.1.19), encoded by WP_072912776.1.
- DTMP + H2O → Phosphate + Thymidine in the cytosol. 5'-nucleotidase (dTMP) (EC 3.1.3.89), encoded by WP_072910310.1.
- ATP + DUMP ⇌ ADP + DUDP in the cytosol. Uridylate kinase (dUMP) (EC 2.7.4.9), encoded by WP_072913797.1 or WP_072915162.1 or WP_084082342.1.
- ATP + DUDP ⇌ ADP + DUTP in the cytosol. Nucleoside-diphosphate kinase (ATP:dUDP) (EC 2.7.4.6), encoded by WP_072912811.1.
- ATP + H+ + Nicotinate D-ribonucleotide ⇌ Deamino-NAD+ + Diphosphate in the cytosol. Nicotinate-nucleotide adenylyltransferase (EC 2.7.7.18), encoded by WP_072917418.1.
- CMP + H2O → Cytidine + Phosphate in the cytosol. 5'-nucleotidase (CMP) (EC 3.1.3.91), encoded by WP_072910310.1.
- Cytidine + H+ + H2O → Ammonium + Uridine in the cytosol. Cytidine deaminase (EC 3.5.4.5), encoded by WP_072916274.1.
- Cytidine + GTP → CMP + GDP + H+ in the cytosol. Cytidine kinase (GTP) (EC 2.7.1.48), encoded by WP_072912604.1.
- AMP + H2O → Adenosine + Phosphate in the cytosol. 5'-nucleotidase (AMP) (EC 3.1.3.5), encoded by WP_072910310.1.
- Adenosine + ATP → ADP + AMP + H+ in the cytosol. Adenosine kinase (EC 2.7.1.74), encoded by WP_072910372.1.
- GTP + H2O → GDP + H+ + Phosphate in the cytosol. Nucleoside-triphosphatase (GTP) (EC 3.6.5.6), encoded by WP_072910375.1.
- GTP + H2O → GMP + H+ + Diphosphate in the cytosol. Nucleoside triphosphate pyrophosphorylase (gtp) (EC 3.6.1.8), encoded by WP_072912776.1.
- ATP + H2O → AMP + H+ + Diphosphate in the cytosol. Nucleoside triphosphate pyrophosphorylase (atp) (EC 3.6.1.8), encoded by WP_072912776.1.
- ADP + Reduced thioredoxin → DADP + H2O + Oxidized thioredoxin in the cytosol. Ribonucleoside-diphosphate reductase (ADP) (EC 1.17.4.1), encoded by WP_072911004.1.
- ATP + DAMP ⇌ ADP + DADP in the cytosol. Deoxyadenylate kinase (EC 2.7.4.3), encoded by WP_072910372.1 or WP_072913836.1.
- ATP + DADP ⇌ ADP + DATP in the cytosol. Nucleoside-diphosphate kinase (ATP:dADP) (EC 2.7.4.6), encoded by WP_072912811.1.
- DATP + H+ + H2O → DITP + Ammonium in the cytosol. DATP amine hydrolysis (spontaneous), spontaneous (no gene).
- DITP + H2O → DIMP + H+ + Diphosphate in the cytosol. Nucleoside triphosphate pyrophosphorylase (ditp) (EC 3.6.1.66), encoded by WP_072912776.1 or WP_072913452.1.
- DIMP + H2O → Deoxyinosine + Phosphate in the cytosol. 5'-nucleotidase (dIMP), encoded by WP_072910310.1.
- DATP + H2O → DAMP + H+ + Diphosphate in the cytosol. Nucleoside triphosphate pyrophosphorylase (datp) (EC 3.6.1.19), encoded by WP_072912776.1.
- DAMP + H2O → Deoxyadenosine + Phosphate in the cytosol. 5'-nucleotidase (dAMP) (EC 3.1.3.89), encoded by WP_072910310.1.
- GDP + Reduced thioredoxin → DGDP + H2O + Oxidized thioredoxin in the cytosol. Ribonucleoside-diphosphate reductase (GDP) (EC 1.17.4.1), encoded by WP_072911004.1.
- ATP + DGMP ⇌ ADP + DGDP in the cytosol. Deoxyguanylate kinase (dGMP:ATP) (EC 2.7.4.8), encoded by WP_072910389.1.
- ATP + DGDP ⇌ ADP + DGTP in the cytosol. Nucleoside-diphosphate kinase (ATP:dGDP) (EC 2.7.4.6), encoded by WP_072912811.1.
- DGTP + H2O → DGMP + H+ + Diphosphate in the cytosol. Nucleoside triphosphate pyrophosphorylase (dgtp) (EC 3.6.1.19), encoded by WP_072912776.1.
- DGMP + H2O → Deoxyguanosine + Phosphate in the cytosol. 5'-nucleotidase (dGMP) (EC 3.1.3.89), encoded by WP_072910310.1.
- DGTP + H2O → Deoxyguanosine + Inorganic triphosphate in the cytosol. Nucleoside triphosphate tripolyhydrolase (EC 3.1.5.1), encoded by WP_072916330.1.
- Reduced thioredoxin + UDP → DUDP + H2O + Oxidized thioredoxin in the cytosol. Ribonucleoside-diphosphate reductase (UDP) (EC 1.17.4.1), encoded by WP_072911004.1.
- ATP + Reduced thioredoxin → DATP + H2O + Oxidized thioredoxin in the cytosol. Ribonucleoside triphosphate reductase  ATP (EC 1.17.4.2), encoded by WP_072911961.1.
- GTP + Reduced thioredoxin → DGTP + H2O + Oxidized thioredoxin in the cytosol. Ribonucleoside triphosphate reductase  GTP (EC 1.17.4.2), encoded by WP_072911961.1.